Amino sugar and nucleotide sugar metabolism - Streptomyces spinosirectus
KEGG pathway sspn00520
Organism: Streptomyces spinosirectus (Prokaryotes > Bacteria > Actinomycetota > Streptomyces)
Genes are placed on KEGG's reference pathway by orthology. The organism may not use every step.
Class: Metabolism > Glycan biosynthesis and metabolism

UDP-MurNAc biosynthesis, Fru-6P => UDP-MurNAc (module M00995, complete in this genome)
1. D-Fructose 6-phosphate => D-Glucosamine 6-phosphate. L-Glutamine + D-Fructose 6-phosphate <=> L-Glutamate + D-Glucosamine 6-phosphate (R00768, EC 2.6.1.16). Catalysed by glutamine---fructose-6-phosphate transaminase (isomerizing): glmS (LXH13_15540), glmS (LXH13_17220).
2. D-Glucosamine 6-phosphate <=> alpha-D-Glucosamine 1-phosphate. alpha-D-Glucosamine 1-phosphate <=> D-Glucosamine 6-phosphate (R02060, EC 5.4.2.10). Catalysed by phosphoglucosamine mutase: glmM (LXH13_17235).
3. alpha-D-Glucosamine 1-phosphate => N-Acetyl-alpha-D-glucosamine 1-phosphate. Acetyl-CoA + alpha-D-Glucosamine 1-phosphate <=> CoA + N-Acetyl-alpha-D-glucosamine 1-phosphate (R05332, EC 2.3.1.157). Catalysed by bifunctional UDP-N-acetylglucosamine pyrophosphorylase / glucosamine-1-phosphate N-acetyltransferase: glmU (LXH13_24080).
4. N-Acetyl-alpha-D-glucosamine 1-phosphate => UDP-N-acetyl-alpha-D-glucosamine. UTP + N-Acetyl-alpha-D-glucosamine 1-phosphate <=> Diphosphate + UDP-N-acetyl-alpha-D-glucosamine (R00416, EC 2.7.7.23). Catalysed by bifunctional UDP-N-acetylglucosamine pyrophosphorylase / glucosamine-1-phosphate N-acetyltransferase: glmU.
5. UDP-N-acetyl-alpha-D-glucosamine => UDP-N-acetyl-3-(1-carboxyvinyl)-D-glucosamine. Phosphoenolpyruvate + UDP-N-acetyl-alpha-D-glucosamine <=> UDP-N-acetyl-3-(1-carboxyvinyl)-D-glucosamine + Orthophosphate (R00660, EC 2.5.1.7). Catalysed by UDP-N-acetylglucosamine 1-carboxyvinyltransferase: murA (LXH13_25005), LXH13_30055.
6. UDP-N-acetyl-3-(1-carboxyvinyl)-D-glucosamine => UDP-N-acetylmuramate. UDP-N-acetylmuramate + NAD+ <=> UDP-N-acetyl-3-(1-carboxyvinyl)-D-glucosamine + NADH + H+ (R03191, EC 1.3.1.98). Catalysed by UDP-N-acetylmuramate dehydrogenase: LXH13_17520. Alternatively: UDP-N-acetylmuramate + NADP+ <=> UDP-N-acetyl-3-(1-carboxyvinyl)-D-glucosamine + NADPH + H+ (R03192, EC 1.3.1.98). Catalysed by UDP-N-acetylmuramate dehydrogenase: LXH13_17520.

UDP-Glc biosynthesis, Glc => UDP-Glc (module M00549, complete in this genome)
1. alpha-D-Glucose => alpha-D-Glucose 6-phosphate. ATP + alpha-D-Glucose <=> ADP + alpha-D-Glucose 6-phosphate (R01786, EC 2.7.1.2). Catalysed by glucokinase: LXH13_11190, LXH13_22660, LXH13_30435, LXH13_31405, LXH13_04225. Alternatively: Polyphosphate + alpha-D-Glucose <=> Polyphosphate + alpha-D-Glucose 6-phosphate (R02189, EC 2.7.1.63). Catalysed by polyphosphate glucokinase: LXH13_25730.
2. alpha-D-Glucose 6-phosphate <=> D-Glucose 1-phosphate. D-Glucose 1-phosphate <=> alpha-D-Glucose 6-phosphate (R00959, EC 5.4.2.2). Catalysed by phosphoglucomutase: pgm (LXH13_36695).
3. D-Glucose 1-phosphate <=> UDP-glucose. UTP + D-Glucose 1-phosphate <=> Diphosphate + UDP-glucose (R00289, EC 2.7.7.9). Catalysed by UTP--glucose-1-phosphate uridylyltransferase: galU (LXH13_23765).

GDP-Man biosynthesis, Fru-6P => GDP-Man (module M01000, complete in this genome)
1. D-Fructose 6-phosphate <=> D-Mannose 6-phosphate. D-Mannose 6-phosphate <=> D-Fructose 6-phosphate (R00772, EC 5.3.1.8). Catalysed by mannose-6-phosphate isomerase: manA (LXH13_24620).
2. D-Mannose 6-phosphate <=> D-Mannose 1-phosphate (R01818, EC 5.4.2.8). Catalysed by phosphomannomutase: LXH13_16230, LXH13_24605; mannose-1-phosphate guanylyltransferase / phosphomannomutase: LXH13_06810.
3. D-Mannose 1-phosphate <=> GDP-mannose. GTP + D-Mannose 1-phosphate <=> Diphosphate + GDP-mannose (R00885, EC 2.7.7.13). Catalysed by mannose-1-phosphate guanylyltransferase: LXH13_24550; mannose-1-phosphate guanylyltransferase / phosphomannomutase: LXH13_06810.

UDP-Gal biosynthesis, Gal => UDP-Gal (module M00554, complete in this genome)
1. alpha-D-Galactose => alpha-D-Galactose 1-phosphate. ATP + alpha-D-Galactose <=> ADP + alpha-D-Galactose 1-phosphate (R01092, EC 2.7.1.6). Catalysed by galactokinase: galK (LXH13_24005).
2. alpha-D-Galactose 1-phosphate <=> UDP-alpha-D-galactose. UDP-glucose + alpha-D-Galactose 1-phosphate <=> D-Glucose 1-phosphate + UDP-alpha-D-galactose (R00955, EC 2.7.7.12). Catalysed by UDPglucose--hexose-1-phosphate uridylyltransferase: galT (LXH13_23995).

Further reactions
UDP-glucose => UDP-glucuronate. UDP-glucose + H2O + 2 NAD+ <=> UDP-glucuronate + 2 NADH + 2 H+ (R00286, EC 1.1.1.22). Catalysed by UDPglucose 6-dehydrogenase: LXH13_24475.
UDP-glucose <=> UDP-alpha-D-galactose (R00291, EC 5.1.3.2). Catalysed by UDP-glucose 4-epimerase: LXH13_18580, galE (LXH13_24000), galE (LXH13_24785), galE (LXH13_33285), LXH13_34775.
D-Glucosamine 6-phosphate => D-Fructose 6-phosphate. D-Glucosamine 6-phosphate + H2O <=> D-Fructose 6-phosphate + Ammonia (R00765, EC 3.5.99.6). Catalysed by glucosamine-6-phosphate deaminase: nagB (LXH13_26645).
UDP-N-acetyl-alpha-D-glucosamine <=> UDP-N-acetyl-D-mannosamine (R00420, EC 5.1.3.14). Catalysed by UDP-N-acetylglucosamine 2-epimerase (non-hydrolysing): wecB (LXH13_34840).
Chitin => N-Acetyl-D-glucosamine. Chitin + H2O <=> N-Acetyl-D-glucosamine + Chitin (R01206, EC 3.2.1.14). Catalysed by chitinase: LXH13_07080, LXH13_27155, LXH13_36725.
N-Acetyl-D-glucosamine 6-phosphate => D-Glucosamine 6-phosphate. N-Acetyl-D-glucosamine 6-phosphate + H2O <=> D-Glucosamine 6-phosphate + Acetate (R02059, EC 3.5.1.25). Catalysed by N-acetylglucosamine-6-phosphate deacetylase: nagA (LXH13_22655).
N-Acetyl-D-glucosamine => N-Acetyl-D-glucosamine 6-phosphate. Protein N(pi)-phospho-L-histidine + N-Acetyl-D-glucosamine <=> Protein histidine + N-Acetyl-D-glucosamine 6-phosphate (R05199, EC 2.7.1.193). Catalysed by sugar PTS system EIIA component: LXH13_06835; N-acetylglucosamine PTS system EIICBA or EIICB component: LXH13_25200, LXH13_25205.
Chitosan => D-Glucosaminide. Chitosan + H2O <=> D-Glucosaminide + Chitosan (R02833, EC 3.2.1.132). Catalysed by chitosanase: LXH13_10665, LXH13_36520.
D-Glucosaminide => D-Glucosamine. D-Glucosamine + D-Glucosaminide <=> D-Glucosaminide + H2O (R01966, EC 3.2.1.165). Catalysed by exo-1,4-beta-D-glucosaminidase: LXH13_02735.
Chitin => Chitobiose. Chitin + H2O <=> Chitobiose + Chitin (R02334, EC 3.2.1.14). Catalysed by chitinase: LXH13_07080, LXH13_27155, LXH13_36725.
Chitobiose => N-Acetyl-D-glucosamine. Chitobiose + H2O <=> 2 N-Acetyl-D-glucosamine (R00022, EC 3.2.1.52). Catalysed by beta-N-acetylhexosaminidase: LXH13_15365, LXH13_26640, LXH13_00805, LXH13_04100; hexosaminidase: LXH13_15520, LXH13_16570, LXH13_25035, LXH13_34330, LXH13_00980.
N-Acetylmuramic acid 6-phosphate <=> N-Acetyl-D-glucosamine 6-phosphate. (R)-Lactate + N-Acetyl-D-glucosamine 6-phosphate <=> N-Acetylmuramic acid 6-phosphate + H2O (R08555, EC 4.2.1.126). Catalysed by N-acetylmuramic acid 6-phosphate etherase: murQ (LXH13_22740).
N-Acetylmuramate => N-Acetylmuramic acid 6-phosphate. N-Acetylmuramate + Protein N(pi)-phospho-L-histidine <=> N-Acetylmuramic acid 6-phosphate + Protein histidine (R08559, EC 2.7.1.192). Catalysed by sugar PTS system EIIA component: LXH13_06835.
alpha-D-Glucose 6-phosphate <=> beta-D-Fructose 6-phosphate (R02740, EC 5.3.1.9). Catalysed by glucose-6-phosphate isomerase: pgi (LXH13_10090), pgi (LXH13_32600).
alpha-D-Glucose 6-phosphate <=> D-Fructose 6-phosphate (R13199, EC 5.3.1.9). Catalysed by glucose-6-phosphate isomerase: pgi.
D-Glucose 1-phosphate <=> ADP-glucose. ATP + D-Glucose 1-phosphate <=> Diphosphate + ADP-glucose (R00948, EC 2.7.7.27). Catalysed by glucose-1-phosphate adenylyltransferase: glgC (LXH13_34270).
Arabinan => L-Arabinose. Arabinan + H2O <=> Arabinan + L-Arabinose (R01762, EC 3.2.1.55). Catalysed by alpha-L-arabinofuranosidase: LXH13_13045; non-reducing end alpha-L-arabinofuranosidase: LXH13_12450, LXH13_38775.
D-Fructose => D-Fructose 6-phosphate. ATP + D-Fructose <=> ADP + D-Fructose 6-phosphate (R00760, EC 2.7.1.4). Catalysed by fructokinase: LXH13_10155.
D-Glucose => alpha-D-Glucose 6-phosphate. Protein N(pi)-phospho-L-histidine + D-Glucose <=> Protein histidine + alpha-D-Glucose 6-phosphate (R02738, EC 2.7.1.199). Catalysed by sugar PTS system EIIA component: LXH13_06835.

Other genes on the map
LXH13_16385: N-acetylneuraminate synthase family protein [K01654; EC 2.5.1.56]
LXH13_17055: nucleotide sugar dehydrogenase [K13015; EC 1.1.1.136]
LXH13_34845: nucleotide sugar dehydrogenase [K13015; EC 1.1.1.136]
LXH13_04770: nucleotide sugar dehydrogenase [K13015; EC 1.1.1.136]
LXH13_06375: nucleotide sugar dehydrogenase [K13015; EC 1.1.1.136]
LXH13_34860: acetyltransferase [K13018; EC 2.3.1.201]

Modules complete in this genome
UDP-Glc biosynthesis, Glc => UDP-Glc (M00549)
UDP-Gal biosynthesis, Gal => UDP-Gal (M00554)
UDP-GlcNAc biosynthesis, prokaryotes, Fru-6P => UDP-GlcNAc (M00909)
UDP-MurNAc biosynthesis, Fru-6P => UDP-MurNAc (M00995)
GDP-Man biosynthesis, Fru-6P => GDP-Man (M01000)
